Bacterial invasion of epithelial cells - Alosa sapidissima (American shad)
KEGG pathway asad05100
Organism: Alosa sapidissima (American shad) (Eukaryotes > Animals > Fishes > other Teleostei)
Derived from the reference map by orthology, which does not show that the pathway is active here.
Class: Human Diseases > Infectious disease: bacterial

[Interactions and regulation (reference wiring, genes placed by orthology)]
- 121723244 [CDH1] activates ctnnb1/121695443 [CTNNB1].
- ctnnb1/121695443 [CTNNB1] is linked to ctnna2/121695017 [CTNNA] and arhgap10 (relation type not given).
- arhgap10 activates actb2/121718942 [ACTB_G1].
- met phosphorylates gab1.
- gab1 activates pik3r3b group (pik3r3b, pik3r1, pik3r2, pik3ca, pik3cb, pik3cd, 121677505 [PIK3R1_2_3], zgc:158659) and crkl/crk/121708884 [CRK].
- pik3r3b group activates cdc42/cdc42l/121695794 [CDC42].
- cdc42/cdc42l/121695794 [CDC42] activates wasla.
- wasla activates actr2a group (actr2a, actr3b, arpc5b, arpc4l, arpc4, arpc3, arpc1a, arpc1b, arpc2, 121685105 [ACTR2], zgc:101810, 121697538 [ACTR3], zgc:86896, 121718945 [ARPC1A_B]).
- actr2a group activates actb2/121718942 [ACTB_G1].
- crkl/crk/121708884 [CRK] activates dock1.
- dock1 activates rac1a/121705277 [RAC1].
- rac1a/121705277 [RAC1] activates wasf2/121711078 [WASF1].
- wasf2/121711078 [WASF1] activates actr2a group.
- src/121706385 [SRC] activates hcls1/121682081 [CTTN] and ptk2aa/ptk2ab.
- hcls1/121682081 [CTTN] activates dnm3a group (dnm3a, dnm1a, dnm3b, dnm2a, 121718045 [DNM2], 121718049 [DNM2]).
- ptk2aa/ptk2ab activates bcar1.
- bcar1 phosphorylates pxnb.
- pxnb activates actb2/121718942 [ACTB_G1].
- 121694448 [FN1] activates itga5/121707756 [ITGA5]/121693343 [ITGB1].
- itga5/121707756 [ITGA5]/121693343 [ITGB1] activates ilk.
- ilk phosphorylates pxnb.
- 121684147 [ARHGEF26] activates rhogc.
- rhogc activates elmo2/elmo3.
- elmo2/elmo3 activates dock1.
- vcla/vclb activates actb2/121718942 [ACTB_G1].

[Genes]
- pik3ca (121677402): (RefSeq) phosphatidylinositol 4,5-bisphosphate 3-kinase catalytic subunit alpha isoform [K00922; EC 2.7.1.153]
- pik3cb (121684403): (RefSeq) phosphatidylinositol 4,5-bisphosphate 3-kinase catalytic subunit beta isoform isoform X1 [K00922; EC 2.7.1.153]
- zgc:158659 (121689551): (RefSeq) phosphatidylinositol 4,5-bisphosphate 3-kinase catalytic subunit alpha isoform isoform X1 [K00922; EC 2.7.1.153]
- pik3cd (121714096): (RefSeq) phosphatidylinositol 4,5-bisphosphate 3-kinase catalytic subunit delta isoform [K00922; EC 2.7.1.153]
- dnm3a (121677903): (RefSeq) dynamin 3a isoform X1 [K01528; EC 3.6.5.5]
- dnm1a (121680659): (RefSeq) LOW QUALITY PROTEIN: dynamin-1a [K01528; EC 3.6.5.5]
- dnm3b (121718447): (RefSeq) dynamin-3 isoform X1 [K01528; EC 3.6.5.5]
- 121695443: catenin beta 1 [K02105]
- ctnnb1 (121720352): catenin beta 1 [K02105]
- 121677505: phosphoinositide-3-kinase regulatory subunit alpha/beta/delta [K02649]
- pik3r3b (121677655): phosphoinositide-3-kinase regulatory subunit alpha/beta/delta [K02649]
- pik3r1 (121679789): phosphoinositide-3-kinase regulatory subunit alpha/beta/delta [K02649]
- pik3r2 (121715311): phosphoinositide-3-kinase regulatory subunit alpha/beta/delta [K02649]
- rac1a (121700353): Ras-related C3 botulinum toxin substrate 1 [K04392]
- 121705277: Ras-related C3 botulinum toxin substrate 1 [K04392]
- 121695794: cell division control protein 42 [K04393]
- cdc42 (121707727): cell division control protein 42 [K04393]
- cdc42l (121720782): cell division control protein 42 [K04393]
- crkl (121679894): C-crk adapter molecule crk [K04438]
- crk (121683629): C-crk adapter molecule crk [K04438]
- 121708884: C-crk adapter molecule crk [K04438]
- clta (121688107): clathrin light chain A [K04644]
- cltb (121694115): clathrin light chain B [K04645]
- cltcb (121683914): clathrin heavy chain [K04646]
- 121709307: clathrin heavy chain [K04646]
- cltcl1 (121714927): clathrin heavy chain [K04646]
- met (121723226): (RefSeq) hepatocyte growth factor receptor isoform X1 [K05099; EC 2.7.10.1]
- 121723244: cadherin 1, type 1, E-cadherin [K05689]
- 121695017: catenin alpha [K05691]
- ctnna2 (121706411): catenin alpha [K05691]
- actb2 (121704617): actin beta/gamma 1 [K05692]
- 121718942: actin beta/gamma 1 [K05692]
- vcla (121685199): vinculin [K05700]
- vclb (121699766): vinculin [K05700]
- 121706385: proto-oncogene tyrosine-protein kinase Src-like isoform X1 [K05704; EC 2.7.10.2]
- src (121713857): (RefSeq) proto-oncogene tyrosine-protein kinase Src isoform X1 [K05704; EC 2.7.10.2]
- 121694448: fibronectin 1 [K05717]
- 121693343: integrin beta 1 [K05719]
- ptk2aa (121695179): (RefSeq) protein tyrosine kinase 2aa isoform X1 [K05725; EC 2.7.10.2]
- ptk2ab (121720486): (RefSeq) focal adhesion kinase 1 isoform X1 [K05725; EC 2.7.10.2]
- bcar1 (121723235): breast cancer anti-estrogen resistance 1 [K05726]
- wasf2 (121695784): WAS protein family, member 2 [K05748]
- 121711078: WAS protein family, member 1 [K05753]
- arpc5b (121678532): actin-related protein 2/3 complex subunit 5b [K05754]
- arpc4l (121707092): actin related protein 2/3 complex, subunit 4 [K05755]
- arpc4 (121707638): actin related protein 2/3 complex, subunit 4 [K05755]
- arpc3 (121680723): actin related protein 2/3 complex, subunit 3 [K05756]
- arpc1a (121704678): actin related protein 2/3 complex, subunit 1A/1B [K05757]
- arpc1b (121704679): actin related protein 2/3 complex, subunit 1A/1B [K05757]
- zgc:86896 (121705192): actin related protein 2/3 complex, subunit 1A/1B [K05757]
- 121718945: actin related protein 2/3 complex, subunit 1A/1B [K05757]
- arpc2 (121696515): actin related protein 2/3 complex, subunit 2 [K05758]
- pxnb (121715641): paxillin [K05760]
- 121682081: cortactin [K06106]
- hcls1 (121697847): cortactin [K06106]
- ilk (121683785): (RefSeq) integrin-linked protein kinase [K06272; EC 2.7.11.1]
- 121724313: caveolin 1 [K06278]
- 121707756: integrin alpha 5 [K06484]
- itga5 (121713500): integrin alpha 5 [K06484]
- rhogc (121710072): ras homolog gene family, member Gc [K07863]
- gab1 (121679590): GRB2-associated-binding protein 1 [K09593]
- cav4a (121707247): caveolin 2 [K12958]
- cav4b (121713668): caveolin 2 [K12958]
- cav3 (121706928): caveolin 3 [K12959]
- 121707248: caveolin 3 [K12959]
- dock1 (121700032): dedicator of cytokinesis protein 1 [K13708]
- mad2l2 (121713814): mitotic spindle assembly checkpoint protein MAD2B [K13728]
- arhgap10 (121686871): Rho GTPase-activating protein 10 [K13736]
- 121711386: CD2-associated protein [K13738]
- 121684147: Rho guanine nucleotide exchange factor 26 [K13744]
- septin9a (121706209): septin 3/9/12 [K16938]
- sept3 (121717906): septin 3/9/12 [K16938]
- septin9b (121718150): septin 3/9/12 [K16938]
- 121694105: septin 6/8/11 [K16939]
- septin6 (121694665): septin 6/8/11 [K16939]
- septin8a (121708504): septin 6/8/11 [K16939]
- septin2 (121704504): septin 2 [K16942]
- zgc:63587 (121715294): septin 2 [K16942]
- 121685105: actin-related protein 2 [K17260]
- zgc:101810 (121689446): actin-related protein 2 [K17260]
- actr2a (121717899): actin-related protein 2 [K17260]
- shc2 (121677601): SHC-transforming protein 2 [K17447]
- shc3 (121680670): SHC-transforming protein 3 [K17448]
- 121681713: SHC-transforming protein 4 [K17449]
- actr3b (121688126): actin-related protein 3 [K18584]
- 121697538: actin-related protein 3 [K18584]
- elmo2 (121707505): engulfment and cell motility protein 2 [K18985]
- elmo3 (121724156): engulfment and cell motility protein 3 [K19241]
- dnm2a (121706238): (RefSeq) dynamin-3 isoform X1 [K23484; EC 3.6.5.5]
- 121718045: dynamin-2-like isoform X1 [K23484; EC 3.6.5.5]
- 121718049: dynamin-2-like [K23484; EC 3.6.5.5]
- wasla (121723503): neural Wiskott-Aldrich syndrome protein [K23612]
